Organism: Hornefia porci. Proteins placed by automatic annotation (unreviewed entries).

Member: D-alanine--D-alanine ligase (EC 6.3.2.4). Genes: ddl (BHK98_09785, A0A1Q9JJL3)
  2 D-alanine + ATP = D-alanyl-D-alanine + ADP + phosphate + H(+) [RHEA:11224]
Member: UDP-N-acetylmuramate dehydrogenase (EC 1.3.1.98). Genes: murB (BHK98_10850, A0A1Q9JJY1)
  UDP-N-acetyl-alpha-D-muramate + NADP(+) = UDP-N-acetyl-3-O-(1-carboxyvinyl)-alpha-D-glucosamine + NADPH + H(+) [RHEA:12248]
Member: glutamate racemase (EC 5.1.1.3). Genes: murI (BHK98_01160, A0A1Q9JF50)
  L-glutamate = D-glutamate [RHEA:12813]
Member: UDP-N-acetylmuramoyl-L-alanine--D-glutamate ligase (EC 6.3.2.9). Genes: murD (BHK98_03400, A0A1Q9JL22)
  UDP-N-acetyl-alpha-D-muramoyl-L-alanine + D-glutamate + ATP = UDP-N-acetyl-alpha-D-muramoyl-L-alanyl-D-glutamate + ADP + phosphate + H(+) [RHEA:16429]
Member: UDP-N-acetylglucosamine 1-carboxyvinyltransferase (EC 2.5.1.7). Genes: murA (BHK98_10700, A0A1Q9JLE2)
  phosphoenolpyruvate + UDP-N-acetyl-alpha-D-glucosamine = UDP-N-acetyl-3-O-(1-carboxyvinyl)-alpha-D-glucosamine + phosphate [RHEA:18681]
Member: UDP-N-acetylmuramate--L-alanine ligase (EC 6.3.2.8). Genes: murC (BHK98_00795, A0A1Q9JF68)
  UDP-N-acetyl-alpha-D-muramate + L-alanine + ATP = UDP-N-acetyl-alpha-D-muramoyl-L-alanine + ADP + phosphate + H(+) [RHEA:23372]
Member: peptidoglycan glycosyltransferase (EC 2.4.99.28). Genes: BHK98_02275 (A0A1Q9JFN2)
  [GlcNAc-(1->4)-Mur2Ac(oyl-L-Ala-gamma-D-Glu-L-Lys-D-Ala-D-Ala)](n)-di-trans,octa-cis-undecaprenyl diphosphate + beta-D-GlcNAc-(1->4)-Mur2Ac(oyl-L-Ala-gamma-D-Glu-L-Lys-D-Ala-D-Ala)-di-trans,octa-cis-undecaprenyl diphosphate = [GlcNAc-(1->4)-Mur2Ac(oyl-L-Ala-gamma-D-Glu-L-Lys-D-Ala-D-Ala)](n+1)-di-trans,octa-cis-undecaprenyl diphosphate + di-trans,octa-cis-undecaprenyl diphosphate + H(+) [RHEA:23708]
Member: UDP-N-acetylmuramoyl-tripeptide--D-alanyl-D-alanine ligase (EC 6.3.2.10). Genes: murF (BHK98_03410, A0A1Q9JG27)
  D-alanyl-D-alanine + UDP-N-acetyl-alpha-D-muramoyl-L-alanyl-gamma-D-glutamyl-meso-2,6-diaminopimelate + ATP = UDP-N-acetyl-alpha-D-muramoyl-L-alanyl-gamma-D-glutamyl-meso-2,6-diaminopimeloyl-D-alanyl-D-alanine + ADP + phosphate + H(+) [RHEA:28374]
Member: phospho-N-acetylmuramoyl-pentapeptide-transferase (EC 2.7.8.13). Genes: mraY (BHK98_03405, A0A1Q9JGG3)
  UDP-N-acetyl-alpha-D-muramoyl-L-alanyl-gamma-D-glutamyl-meso-2,6-diaminopimeloyl-D-alanyl-D-alanine + di-trans,octa-cis-undecaprenyl phosphate = di-trans,octa-cis-undecaprenyl diphospho-N-acetyl-alpha-D-muramoyl-L-alanyl-D-glutamyl-meso-2,6-diaminopimeloyl-D-alanyl-D-alanine + UMP [RHEA:28386]
Member: undecaprenyldiphospho-muramoylpentapeptide beta-N-acetylglucosaminyltransferase (EC 2.4.1.227). Genes: murG (BHK98_03390, A0A1Q9JG75)
  di-trans,octa-cis-undecaprenyl diphospho-N-acetyl-alpha-D-muramoyl-L-alanyl-D-glutamyl-meso-2,6-diaminopimeloyl-D-alanyl-D-alanine + UDP-N-acetyl-alpha-D-glucosamine = di-trans,octa-cis-undecaprenyl diphospho-[N-acetyl-alpha-D-glucosaminyl-(1->4)]-N-acetyl-alpha-D-muramoyl-L-alanyl-D-glutamyl-meso-2,6-diaminopimeloyl-D-alanyl-D-alanine + UDP + H(+) [RHEA:31227]
Member: lipid II isoglutaminyl synthase (glutamine-hydrolyzing) (EC 6.3.5.13). Genes: murT (BHK98_00230, A0A1Q9JET8)
  beta-D-GlcNAc-(1->4)-Mur2Ac(oyl-L-Ala-gamma-D-Glu-L-Lys-D-Ala-D-Ala)-di-trans,octa-cis-undecaprenyl diphosphate + L-glutamine + ATP + H2O = beta-D-GlcNAc-(1->4)-Mur2Ac(oyl-L-Ala-D-isoglutaminyl-L-Lys-D-Ala-D-Ala)-di-trans,octa-cis-undecaprenyl diphosphate + L-glutamate + ADP + phosphate + H(+) [RHEA:57928]
  beta-D-GlcNAc-(1->4)-Mur2Ac(oyl-L-Ala-gamma-D-Glu-L-Lys-D-Ala-D-Ala)-di-trans,octa-cis-undecaprenyl diphosphate + ATP = beta-D-GlcNAc-(1->4)-Mur2Ac(oyl-L-Ala-gamma-D-O-P-Glu-L-Lys-D-Ala-D-Ala)-di-trans,octa-cis-undecaprenyl diphosphate + ADP [RHEA:59488]
  beta-D-GlcNAc-(1->4)-Mur2Ac(oyl-L-Ala-gamma-D-O-P-Glu-L-Lys-D-Ala-D-Ala)-di-trans,octa-cis-undecaprenyl diphosphate + NH4(+) = beta-D-GlcNAc-(1->4)-Mur2Ac(oyl-L-Ala-D-isoglutaminyl-L-Lys-D-Ala-D-Ala)-di-trans,octa-cis-undecaprenyl diphosphate + phosphate + H(+) [RHEA:57932]
Other members. Genes: BHK98_00370 (A0A1Q9JER0), BHK98_01760 (A0A1Q9JFJ9), murE (BHK98_05225, A0A1Q9JH46), BHK98_07955 (A0A1Q9JIG3), BHK98_09665 (A0A1Q9JJJ4)

Pathway: peptidoglycan biosynthesis (cell wall biogenesis) in Hornefia porci.
